Protein biosynthesis > ribosome biogenesis > small ribosomal subunit (SSU) > SSU proteome > component RPS26
Schrenkiella parvula, MapMan bin assignment (PLAZA 5.0)

Identifier: 17.1.3.1.27
Parent bin: Protein biosynthesis > ribosome biogenesis > small ribosomal subunit (SSU) > SSU proteome

Genes assigned to this bin (3):
- Sp5g06160
- SpUn0061_0070
- Sp4g22910
